Selenocysteinyl-tRNA(Sec) biosynthesis in Aspergillus chevalieri

Class: Aminoacyl-tRNA biosynthesis. Proteins placed by automatic annotation (unreviewed entries).

Other members. Genes: SES1 (ACHE_11233A, A0A7R7VFT3), DIA4 (ACHE_20267A, A0A7R7VHM7)
